Pathway: ATP-dependent chromatin remodeling - Carassius gibelio (silver crucian carp)
KEGG pathway cgib03082
Organism: Carassius gibelio (silver crucian carp) (Eukaryotes > Animals > Fishes > Cypriniformes)
Projected from a reference pathway through KEGG orthologs, so not all of it need apply to this organism.
Class: Genetic Information Processing > Chromosome

Genes:
* pole3 (127958086): DNA polymerase epsilon subunit 3 [K02326; EC 2.7.7.7]
* 128006707: DNA polymerase epsilon subunit 3-like [K02326; EC 2.7.7.7]
* ruvbl1 (127959526): ruvB-like 1 [K04499; EC 5.6.2.4]
* 128015788: ruvB-like 1 [K04499; EC 5.6.2.4]
* 127943444: ubiquitin carboxyl-terminal hydrolase isozyme L5 [K05610; EC 3.4.19.12]
* 127988376: ubiquitin carboxyl-terminal hydrolase isozyme L5-like [K05610; EC 3.4.19.12]
* actb1 (127948615): actin, cytoplasmic 1 [K05692]
* 127952022: actin, cytoplasmic 1 [K05692]
* actb2 (127953834): actin, cytoplasmic 2 [K05692]
* 127986574: actin, cytoplasmic 1 isoform X1 [K05692]
* 127935505: probable histone deacetylase 1-B isoform X1 [K06067; EC 3.5.1.98]
* 127978962: probable histone deacetylase 1-B isoform X1 [K06067; EC 3.5.1.98]
* 127968975: transformation\/transcription domain-associated protein isoform X1 [K08874]
* 128025140: transformation\/transcription domain-associated protein-like isoform X1 [K08874]
* 127933199: transcriptional repressor protein YY1-like [K09201]
* 127938278: transcriptional repressor protein YY1-like isoform X1 [K09201]
* 127976754: transcriptional repressor protein YY1-like [K09201]
* 127984081: transcriptional repressor protein YY1-like isoform X1 [K09201]
* 127935844: histone-binding protein RBBP4 [K10752]
* 127968184: histone-binding protein RBBP7-like isoform X1 [K10752]
* 127979442: histone-binding protein RBBP4 [K10752]
* rbbp7 (128022527): histone-binding protein RBBP7 isoform X1 [K10752]
* 127947173: histone H2A [K11251]
* 127947174: histone H2A [K11251]
* 127947175: histone H2A [K11251]
* 127948360: late histone H2A.2.2-like [K11251]
* 127957694: histone H2AX [K11251]
* 127958909: histone H2A.V [K11251]
* 127962023: histone H2A, sperm-like [K11251]
* 127962376: histone H2A-like [K11251]
* 127962378: histone H2A-like [K11251]
* 127962379: histone H2A-like [K11251]
* 127962380: histone H2A-like [K11251]
* 127962381: histone H2A-like [K11251]
* 127962382: histone H2A-like [K11251]
* 127962383: histone H2A-like [K11251]
* 127962384: histone H2A-like [K11251]
* 127962386: histone H2A-like [K11251]
* 127965867: histone H2A.Z [K11251]
* 127966683: histone H2A-like [K11251]
* 127970619: core histone macro-H2A.2 [K11251]
* 127975862: histone H2A, sperm-like [K11251]
* 127985501: core histone macro-H2A.1 [K11251]
* 128008191: histone H2AX-like [K11251]
* 128013837: histone H2A.V [K11251]
* 128014396: histone H2A-like [K11251]
* 128014397: histone H2A-like [K11251]
* 128014398: histone H2A-like [K11251]
* 128014399: histone H2A-like [K11251]
* 128014400: histone H2A-like [K11251]
* 128014401: histone H2A-like [K11251]
* 128014402: histone H2A-like [K11251]
* 128014403: histone H2A-like [K11251]
* 128014405: histone H2A-like [K11251]
* 128014406: histone H2A-like [K11251]
* 128015208: histone H2A, sperm-like isoform X1 [K11251]
* 128017630: histone H2A-like [K11251]
* 128017631: histone H2A-like [K11251]
* 128017632: histone H2A-like [K11251]
* 128017633: histone H2A-like [K11251]
* 128017634: histone H2A-like [K11251]
* 128017635: histone H2A-like [K11251]
* 128017636: histone H2A-like [K11251]
* 128017637: histone H2A-like [K11251]
* 128017639: histone H2A-like [K11251]
* 128017640: histone H2A-like [K11251]
* 128017641: histone H2A-like [K11251]
* 128017642: histone H2A-like [K11251]
* 128017643: histone H2A-like [K11251]
* 128017644: histone H2A-like [K11251]
* 128017645: histone H2A-like [K11251]
* 128020782: histone H2A.Z [K11251]
* 128021119: histone H2A-like [K11251]
* 128026443: core histone macro-H2A.2-like [K11251]
* 127957529: histone acetyltransferase KAT5-like isoform X1 [K11304; EC 2.3.1.48]
* kat5b (127992208): histone acetyltransferase KAT5b isoform X1 [K11304; EC 2.3.1.48]
* 128011604: histone acetyltransferase KAT5-like isoform X1 [K11304; EC 2.3.1.48]
* ing3 (127956750): inhibitor of growth protein 3 isoform X1 [K11319]
* 127976550: inhibitor of growth protein 3-like isoform X1 [K11319]
* 127963106: E1A-binding protein p400-like isoform X1 [K11320; EC 5.6.2.-]
* 128018476: E1A-binding protein p400-like isoform X1 [K11320; EC 5.6.2.-]
* brd8a (127941984): bromodomain-containing protein 8 [K11321]
* 127971495: bromodomain-containing protein 8-like isoform X1 [K11321]
* brd8b (128027655): bromodomain-containing protein 8 isoform X1 [K11321]
* 127934573: enhancer of polycomb homolog 1-like isoform X1 [K11322]
* 127951057: enhancer of polycomb homolog 1-like isoform X1 [K11322]
* 127964526: enhancer of polycomb homolog 2-like [K11322]
* 127969199: enhancer of polycomb homolog 1-like isoform X1 [K11322]
* 128019813: enhancer of polycomb homolog 2-like isoform X1 [K11322]
* 128025482: enhancer of polycomb homolog 1-like isoform X1 [K11322]
* dmap1 (127964247): DNA methyltransferase 1-associated protein 1 [K11324]
* 128018800: DNA methyltransferase 1-associated protein 1-like [K11324]
* ruvbl2 (127958738): ruvB-like 2 [K11338; EC 5.6.2.3]
* 128007958: ruvB-like 2 isoform X1 [K11338; EC 5.6.2.3]
* 127934695: mortality factor 4-like protein 1 [K11339]
* morf4l1 (127977581): mortality factor 4-like protein 1 isoform X1 [K11339]
* 127959826: actin-like protein 6A [K11340]
* 128015592: actin-like protein 6A isoform X1 [K11340]
* 127956215: YEATS domain-containing protein 4-like [K11341]
* 127970453: YEATS domain-containing protein 4 [K11341]
* mrgbp (127945184): MRG\/MORF4L-binding protein isoform X1 [K11343]
* 128011903: MRG\/MORF4L-binding protein-like isoform X1 [K11343]
* 127935487: chromatin modification-related protein MEAF6-like isoform X1 [K11344]
* meaf6 (127978936): chromatin modification-related protein MEAF6 isoform X1 [K11344]
* mbd2 (127958126): methyl-CpG-binding domain protein 2 [K11590]
* 128014937: methyl-CpG-binding domain protein 2-like [K11590]
* 127938562: methyl-CpG-binding domain protein 3-like isoform X1 [K11591]
* 127942582: methyl-CpG-binding domain protein 3-like isoform X1 [K11591]
* 127951592: methyl-CpG-binding domain protein 3-like isoform X1 [K11591]
* mbd3b (127986914): methyl-CpG-binding domain protein 3b isoform X1 [K11591]
* 127962100: chromodomain-helicase-DNA-binding protein 3-like isoform X1 [K11642; EC 5.6.2.-]
* 128017202: chromodomain-helicase-DNA-binding protein 3-like isoform X1 [K11642; EC 5.6.2.-]
* 127935449: chromodomain-helicase-DNA-binding protein 4-like isoform X1 [K11643; EC 5.6.2.-]
* 127975017: chromodomain-helicase-DNA-binding protein 4-like isoform X1 [K11643; EC 5.6.2.-]
* 127979037: chromodomain-helicase-DNA-binding protein 4-like [K11643; EC 5.6.2.-]
* 128030582: chromodomain-helicase-DNA-binding protein 4-like isoform X1 [K11643; EC 5.6.2.-]
* 127941499: transcription activator BRG1-like [K11647; EC 5.6.2.-]
* 127952416: transcription activator BRG1 isoform X1 [K11647; EC 5.6.2.-]
* smarca2 (127958187): LOW QUALITY PROTEIN: probable global transcription activator SNF2L2 [K11647; EC 5.6.2.-]
* 127959633: transcription activator BRG1-like isoform X1 [K11647; EC 5.6.2.-]
* 127999822: probable global transcription activator SNF2L2 [K11647; EC 5.6.2.-]
* 128015324: transcription activator BRG1 isoform X1 [K11647; EC 5.6.2.-]
* 127942180: SWI\/SNF-related matrix-associated actin-dependent regulator of chromatin subfamily B member 1-A-like isoform X1 [K11648]
* 127962894: SWI\/SNF-related matrix-associated actin-dependent regulator of chromatin subfamily B member 1-A [K11648]
* 127986704: SWI\/SNF-related matrix-associated actin-dependent regulator of chromatin subfamily B member 1-A isoform X1 [K11648]
* 128018523: SWI\/SNF-related matrix-associated actin-dependent regulator of chromatin subfamily B member 1-A-like isoform X1 [K11648]
* 127935169: SWI\/SNF complex subunit SMARCC1-like [K11649]
* 127971090: SWI\/SNF complex subunit SMARCC2-like isoform X1 [K11649]
* 127975465: SWI\/SNF complex subunit SMARCC1-like isoform X1 [K11649]
* smarcc1b (127978995): SWI\/SNF complex subunit SMARCC1b isoform X1 [K11649]
* 128015751: SWI\/SNF complex subunit SMARCC2-like [K11649]
* 128030396: SWI\/SNF complex subunit SMARCC1-like isoform X1 [K11649]
* 127942850: SWI\/SNF-related matrix-associated actin-dependent regulator of chromatin subfamily D member 1-like [K11650]
* smarcd3a (127950713): SWI\/SNF-related matrix-associated actin-dependent regulator of chromatin subfamily D member 3 isoform X1 [K11650]
* smarcd3b (127962189): SWI\/SNF-related matrix-associated actin-dependent regulator of chromatin subfamily D member 3b isoform X1 [K11650]
* 127969255: SWI\/SNF-related matrix-associated actin-dependent regulator of chromatin subfamily D member 2-like isoform X1 [K11650]
* 127988461: SWI\/SNF-related matrix-associated actin-dependent regulator of chromatin subfamily D member 1 [K11650]
* 128016748: SWI\/SNF-related matrix-associated actin-dependent regulator of chromatin subfamily D member 3 isoform X1 [K11650]
* smarcd2 (128024954): SWI\/SNF-related matrix-associated actin-dependent regulator of chromatin subfamily D member 2 [K11650]
* 128030520: SWI\/SNF-related matrix-associated actin-dependent regulator of chromatin subfamily D member 3-like isoform X1 [K11650]
* smarce1 (127950890): SWI\/SNF-related matrix-associated actin-dependent regulator of chromatin subfamily E member 1 isoform X1 [K11651]
* 127952903: SWI\/SNF-related matrix-associated actin-dependent regulator of chromatin subfamily E member 1-like isoform X1 [K11651]
* actl6b (127944745): actin-like protein 6B isoform X1 [K11652]
* 127935065: AT-rich interactive domain-containing protein 1A-like isoform X1 [K11653]
* arid1b (127938849): AT-rich interactive domain-containing protein 1B isoform X1 [K11653]
* 127975349: AT-rich interactive domain-containing protein 1A-like isoform X1 [K11653]
* 127979263: AT-rich interactive domain-containing protein 1A-like isoform X1 [K11653]
* 127983794: AT-rich interactive domain-containing protein 1B-like isoform X1 [K11653]
* 128030523: AT-rich interactive domain-containing protein 1A-like isoform X1 [K11653]
* 127949268: SWI\/SNF-related matrix-associated actin-dependent regulator of chromatin subfamily A member 5-like [K11654; EC 5.6.2.-]
* 128020218: SWI\/SNF-related matrix-associated actin-dependent regulator of chromatin subfamily A member 5-like [K11654; EC 5.6.2.-]
* baz1a (127976146): bromodomain adjacent to zinc finger domain protein 1A isoform X1 [K11655]
* 128031776: bromodomain adjacent to zinc finger domain protein 1A-like isoform X1 [K11655]
* 127935167: chromatin accessibility complex protein 1-like [K11656]
* 127979385: chromatin accessibility complex protein 1-like [K11656]
* 127934354: remodeling and spacing factor 1-like [K11657]
* 127966518: remodeling and spacing factor 1-like [K11657]
* 127977298: remodeling and spacing factor 1-like [K11657]
* 128021001: remodeling and spacing factor 1-like isoform X1 [K11657]
* 127934463: tyrosine-protein kinase BAZ1B-like [K11658]
* 127977313: tyrosine-protein kinase BAZ1B-like isoform X1 [K11658]
* 127933228: metastasis-associated protein MTA1-like isoform X1 [K11660]
* mta2 (127961414): metastasis-associated protein MTA2 [K11660]
* 127969045: metastasis-associated protein MTA3-like isoform X1 [K11660]
* mta1 (127976410): metastasis-associated protein MTA1 [K11660]
* 128017282: metastasis-associated protein MTA2-like [K11660]
* 128025272: metastasis-associated protein MTA3-like isoform X1 [K11660]
* 127968861: helicase SRCAP-like isoform X1 [K11661; EC 5.6.2.-]
* 127969321: helicase SRCAP-like isoform X1 [K11661; EC 5.6.2.-]
* 128025306: helicase SRCAP-like isoform X1 [K11661; EC 5.6.2.-]
* 127946678: actin-related protein 6 [K11662]
* actr6 (128014483): actin-related protein 6 [K11662]
* znhit1 (127958545): zinc finger HIT domain-containing protein 1 isoform X1 [K11663]
* 128003476: zinc finger HIT domain-containing protein 1-like isoform X1 [K11663]
* vps72a (127935893): vacuolar protein sorting 72 homolog a [K11664]
* vps72b (127974780): vacuolar protein sorting-associated protein 72 homolog isoform X1 [K11664]
* 127938023: chromatin-remodeling ATPase INO80-like [K11665; EC 5.6.2.-]
* 127983708: chromatin-remodeling ATPase INO80-like isoform X1 [K11665; EC 5.6.2.-]
* ino80b (128017426): INO80 complex subunit B isoform X1 [K11666]
* 127974739: INO80 complex subunit C-like [K11667]
* 128030660: INO80 complex subunit C-like [K11667]
* ino80db (127959683): INO80 complex subunit D-B [K11668]
* ino80da (127965092): INO80 complex subunit D isoform X1 [K11668]
* 128015389: INO80 complex subunit D-B-like [K11668]
* 128019563: INO80 complex subunit D-like isoform X1 [K11668]
* 127975394: INO80 complex subunit E-like isoform X1 [K11669]
* 128031231: INO80 complex subunit E-like isoform X1 [K11669]
* 127975451: TCF3 fusion partner homolog [K11670]
* tfpt (128030917): TCF3 fusion partner [K11670]
* 127941838: nuclear factor related to kappa-B-binding protein-like [K11671]
* actr5 (128019616): actin-related protein 5 [K11672]
* actr8 (127963161): actin-related protein 8 isoform X1 [K11673]
* mcrs1 (127968241): microspherule protein 1 [K11674]
* 128022645: microspherule protein 1-like isoform X1 [K11674]
* 127961584: bromodomain-containing protein 7-like [K11723]
* 128016847: bromodomain-containing protein 7-like [K11723]
* 127957597: probable global transcription activator SNF2L1 isoform X1 [K11727; EC 5.6.2.-]
* 128012084: SWI\/SNF-related matrix-associated actin-dependent regulator of chromatin subfamily A member 5-like isoform X1 [K11727; EC 5.6.2.-]
* 127945917: nucleosome-remodeling factor subunit BPTF-like isoform X1 [K11728]
* 127951845: nucleosome-remodeling factor subunit BPTF-like isoform X1 [K11728]
* pbrm1l (127959357): polybromo 1, like isoform X1 [K11757]
* pbrm1 (127968224): protein polybromo-1 isoform X1 [K11757]
* 128015877: protein polybromo-1-like isoform X1 [K11757]
* arid2 (127956906): AT-rich interactive domain-containing protein 2 isoform X1 [K11765]
* 127979285: AT-rich interactive domain-containing protein 2-like isoform X1 [K11765]
* 127958136: zinc finger protein ubi-d4-like isoform X1 [K13196]
* 127971763: zinc finger protein ubi-d4-like [K13196]
* 128004178: zinc finger protein ubi-d4-like isoform X1 [K13196]
* dpf2l (128027354): D4, zinc and double PHD fingers family 2, like isoform X1 [K13196]
* 127944449: bromodomain adjacent to zinc finger domain protein 2A-like [K15224]
* 128011332: bromodomain adjacent to zinc finger domain protein 2A-like isoform X1 [K15224]
* ss18 (127950807): protein SSXT [K15623]
* 128024395: protein SSXT-like [K15623]
* brd9 (127975103): bromodomain-containing protein 9 isoform X1 [K22184]
* phf10 (127970477): PHD finger protein 10 [K22197]
* 128026509: PHD finger protein 10 isoform X1 [K22197]
* 127938604: zinc finger protein DPF3-like isoform X1 [K22198]
* 127972158: LOW QUALITY PROTEIN: zinc finger protein neuro-d4-like [K22198]
* 127972188: zinc finger protein DPF3-like isoform X1 [K22198]
* dpf3 (127984589): zinc finger protein DPF3 isoform X1 [K22198]
* 127935281: transcriptional repressor p66-beta-like [K23194]
* 127938723: transcriptional repressor p66-alpha-like isoform X1 [K23194]
* 127943137: transcriptional repressor p66-alpha-like isoform X1 [K23194]
* gatad2b (127979365): transcriptional repressor p66-beta [K23194]
* 127988006: transcriptional repressor p66-alpha-like isoform X1 [K23194]
* 127971321: PHD finger protein 6-like [K23310]
* 128027263: PHD finger protein 6-like [K23310]
* zgc:92664 (127961068): chromatin complexes subunit BAP18 isoform X1 [K23406]
* bacc1 (127966020): chromatin complexes subunit BAP18 [K23406]
* 127980620: chromatin complexes subunit BAP18-like isoform X1 [K23406]
* 128017078: chromatin complexes subunit BAP18-like isoform X1 [K23406]
* 128017501: chromatin complexes subunit BAP18-like isoform X1 [K23406]
* 128021248: chromatin complexes subunit BAP18-like [K23406]
* bcl7bb (127934491): B-cell CLL\/lymphoma 7 protein family member B-B [K25605]
* 127958438: B-cell CLL\/lymphoma 7 protein family member A isoform X1 [K25605]
* 127965897: B-cell CLL\/lymphoma 7 protein family member A-like [K25605]
* 127966444: B-cell CLL\/lymphoma 7 protein family member B-A [K25605]
* 127976999: B-cell CLL\/lymphoma 7 protein family member B-B [K25605]
* 128001681: B-cell CLL\/lymphoma 7 protein family member A-like [K25605]
* 128020801: B-cell CLL\/lymphoma 7 protein family member A-like isoform X1 [K25605]
* 128021077: B-cell CLL\/lymphoma 7 protein family member B-A-like [K25605]
* 127934246: BRD4-interacting chromatin-remodeling complex-associated protein-like isoform X1 [K25612]
* bicra (127977115): BRD4-interacting chromatin-remodeling complex-associated protein isoform X1 [K25612]
* bicral (127969247): BRD4-interacting chromatin-remodeling complex-associated protein-like isoform X1 [K25613]
* 128025434: BRD4-interacting chromatin-remodeling complex-associated protein-like [K25613]
* 127946811: chromatin remodeling regulator CECR2-like isoform X1 [K25830]
* 128014132: chromatin remodeling regulator CECR2 isoform X1 [K25830]
* baz2ba (127959920): bromodomain adjacent to zinc finger domain protein 2B isoform X1 [K26167]
* 127965113: bromodomain adjacent to zinc finger domain protein 2B isoform X1 [K26167]
* 128015365: bromodomain adjacent to zinc finger domain protein 2B-like isoform X1 [K26167]
* 127966253: cyclin-dependent kinase 2-associated protein 1-like isoform X1 [K26454]
* 128020808: cyclin-dependent kinase 2-associated protein 1-like [K26454]
* cdk2ap2 (127949260): cyclin-dependent kinase 2-associated protein 2 [K26455]
* 128016728: cyclin-dependent kinase 2-associated protein 2-like [K26455]
